PNMA5: predicted functional interactions
Reactome functional interaction network. Organism: Homo sapiens.

PNMA5 has a predicted functional interaction (classifier score) with PNMA1 (0.91).